Organism: Usitatibacter rugosus. Proteins placed by automatic annotation (unreviewed entries).

Sub-pathway: IMP from 5-formamido-1-(5-phospho-D-ribosyl)imidazole-4-carboxamide
Step 1 of 1: IMP cyclohydrolase (EC 3.5.4.10); phosphoribosylaminoimidazolecarboxamide formyltransferase (EC 2.1.2.3). Genes: purH (DSM104443_00181, A0A6M4GQ00)
  IMP + H2O = 5-formamido-1-(5-phospho-D-ribosyl)imidazole-4-carboxamide [RHEA:18445]
  (6R)-10-formyltetrahydrofolate + 5-amino-1-(5-phospho-beta-D-ribosyl)imidazole-4-carboxamide = 5-formamido-1-(5-phospho-D-ribosyl)imidazole-4-carboxamide + (6S)-5,6,7,8-tetrahydrofolate [RHEA:22192]

Sub-pathway: N(1)-(5-phospho-D-ribosyl)glycinamide from 5-phospho-alpha-D-ribose 1-diphosphate
Step 1 of 2: amidophosphoribosyltransferase (EC 2.4.2.14). Genes: purF (DSM104443_01587, A0A6M4GW07)
  5-phospho-beta-D-ribosylamine + L-glutamate + diphosphate = 5-phospho-alpha-D-ribose 1-diphosphate + L-glutamine + H2O [RHEA:14905]
Step 2 of 2: phosphoribosylamine--glycine ligase (EC 6.3.4.13). Genes: purD (DSM104443_00182, A0A6M4GPZ9)
  5-phospho-beta-D-ribosylamine + glycine + ATP = N(1)-(5-phospho-beta-D-ribosyl)glycinamide + ADP + phosphate + H(+) [RHEA:17453]

Sub-pathway: N(2)-formyl-N(1)-(5-phospho-D-ribosyl)glycinamide from N(1)-(5-phospho-D-ribosyl)glycinamide (10-formyl THF route)
Step 1 of 1: phosphoribosylglycinamide formyltransferase 1 (EC 2.1.2.2). Genes: purN (DSM104443_00853, A0A6M4GTZ5)
  N(1)-(5-phospho-beta-D-ribosyl)glycinamide + (6R)-10-formyltetrahydrofolate = N(2)-formyl-N(1)-(5-phospho-beta-D-ribosyl)glycinamide + (6S)-5,6,7,8-tetrahydrofolate + H(+) [RHEA:15053]

Sub-pathway: 5-amino-1-(5-phospho-D-ribosyl)imidazole from N(2)-formyl-N(1)-(5-phospho-D-ribosyl)glycinamide
Step 1 of 2: phosphoribosylformylglycinamidine synthase (EC 6.3.5.3). Genes: purL (DSM104443_00955, A0A6M4GTR2)
  N(2)-formyl-N(1)-(5-phospho-beta-D-ribosyl)glycinamide + L-glutamine + ATP + H2O = 2-formamido-N(1)-(5-O-phospho-beta-D-ribosyl)acetamidine + L-glutamate + ADP + phosphate + H(+) [RHEA:17129]
Step 2 of 2: phosphoribosylformylglycinamidine cyclo-ligase (EC 6.3.3.1). Genes: purM (DSM104443_00854, A0A6M4GTH0)
  2-formamido-N(1)-(5-O-phospho-beta-D-ribosyl)acetamidine + ATP = 5-amino-1-(5-phospho-beta-D-ribosyl)imidazole + ADP + phosphate + H(+) [RHEA:23032]

Sub-pathway: 5-amino-1-(5-phospho-D-ribosyl)imidazole-4-carboxylate from 5-amino-1-(5-phospho-D-ribosyl)imidazole (N5-CAIR route)
Step 1 of 2: 5-(carboxyamino)imidazole ribonucleotide synthase (EC 6.3.4.18). Genes: purK (DSM104443_02616, A0A6M4GXE3)
  5-amino-1-(5-phospho-beta-D-ribosyl)imidazole + hydrogencarbonate + ATP = 5-carboxyamino-1-(5-phospho-D-ribosyl)imidazole + ADP + phosphate + 2 H(+) [RHEA:19317]
Step 2 of 2: 5-(carboxyamino)imidazole ribonucleotide mutase (EC 5.4.99.18). Genes: purE (DSM104443_02615, A0A6M4H122)
  5-carboxyamino-1-(5-phospho-D-ribosyl)imidazole + H(+) = 5-amino-1-(5-phospho-D-ribosyl)imidazole-4-carboxylate [RHEA:13193]

Sub-pathway: 5-amino-1-(5-phospho-D-ribosyl)imidazole-4-carboxamide from 5-amino-1-(5-phospho-D-ribosyl)imidazole-4-carboxylate
Step 1 of 2: phosphoribosylaminoimidazolesuccinocarboxamide synthase (EC 6.3.2.6). Genes: purC (DSM104443_03755, A0A6M4H1T7)
  5-amino-1-(5-phospho-D-ribosyl)imidazole-4-carboxylate + L-aspartate + ATP = (2S)-2-[5-amino-1-(5-phospho-beta-D-ribosyl)imidazole-4-carboxamido]succinate + ADP + phosphate + 2 H(+) [RHEA:22628]
Step 2 of 2: adenylosuccinate lyase (EC 4.3.2.2). Genes: purB (DSM104443_01335, A0A6M4GSQ3)
  (2S)-2-[5-amino-1-(5-phospho-beta-D-ribosyl)imidazole-4-carboxamido]succinate = 5-amino-1-(5-phospho-beta-D-ribosyl)imidazole-4-carboxamide + fumarate [RHEA:23920]
  N(6)-(1,2-dicarboxyethyl)-AMP = fumarate + AMP [RHEA:16853]

Pathway: IMP biosynthesis via de novo pathway (purine metabolism) in Usitatibacter rugosus.
